Biosynthesis of unsaturated fatty acids - Phocoena phocoena (harbor porpoise)
KEGG pathway pphc01040
Organism: Phocoena phocoena (harbor porpoise) (Eukaryotes > Animals > Mammals > Artiodactyla)
Projected from a reference pathway through KEGG orthologs, so not all of it need apply to this organism.
Only part of this genome's gene assignments is listed here.
Class: Metabolism > Lipid metabolism

beta-Oxidation, peroxisome, VLCFA (module M00861, complete in this genome):
(1) (6Z,9Z,12Z,15Z,18Z,21Z)-Tetracosahexaenoyl-CoA => (2E,6Z,9Z,12Z,15Z,18Z,21Z)-Tetracosaheptaenoyl-CoA. (6Z,9Z,12Z,15Z,18Z,21Z)-Tetracosahexaenoyl-CoA + Oxygen <=> (2E,6Z,9Z,12Z,15Z,18Z,21Z)-Tetracosaheptaenoyl-CoA + Hydrogen peroxide (R07934, EC 1.3.3.6). Catalysed by acyl-CoA oxidase: ACOX3 (136123473), ACOX1 (136138220).
(2) (2E,6Z,9Z,12Z,15Z,18Z,21Z)-Tetracosaheptaenoyl-CoA => (3R,6Z,9Z,12Z,15Z,18Z,21Z)-3-Hydroxytetracosahexaenoyl-CoA. (3R,6Z,9Z,12Z,15Z,18Z,21Z)-3-Hydroxytetracosahexaenoyl-CoA <=> (2E,6Z,9Z,12Z,15Z,18Z,21Z)-Tetracosaheptaenoyl-CoA + H2O (R07935, EC 4.2.1.119). Catalysed by (3R)-3-hydroxyacyl-CoA dehydrogenase / 3a,7a,12a-trihydroxy-5b-cholest-24-enoyl-CoA hydratase / enoyl-CoA hydratase 2: HSD17B4 (136120525).
(3) (3R,6Z,9Z,12Z,15Z,18Z,21Z)-3-Hydroxytetracosahexaenoyl-CoA => (6Z,9Z,12Z,15Z,18Z,21Z)-3-Oxotetracosahexaenoyl-CoA. (3R,6Z,9Z,12Z,15Z,18Z,21Z)-3-Hydroxytetracosahexaenoyl-CoA + NAD+ <=> (6Z,9Z,12Z,15Z,18Z,21Z)-3-Oxotetracosahexaenoyl-CoA + NADH + H+ (R07936, EC 1.1.1.-). Catalysed by (3R)-3-hydroxyacyl-CoA dehydrogenase / 3a,7a,12a-trihydroxy-5b-cholest-24-enoyl-CoA hydratase / enoyl-CoA hydratase 2: HSD17B4.
(4) (6Z,9Z,12Z,15Z,18Z,21Z)-3-Oxotetracosahexaenoyl-CoA => (4Z,7Z,10Z,13Z,16Z,19Z)-Docosahexaenoyl-CoA. (4Z,7Z,10Z,13Z,16Z,19Z)-Docosahexaenoyl-CoA + Acetyl-CoA <=> CoA + (6Z,9Z,12Z,15Z,18Z,21Z)-3-Oxotetracosahexaenoyl-CoA (R07937, EC 2.3.1.16, 2.3.1.176). Catalysed by acetyl-CoA acyltransferase 1: ACAA1 (136129172); sterol carrier protein 2: SCP2 (136127401).
(5) New starting compound: (6Z,9Z,12Z,15Z,18Z)-Tetracosapentaenoyl-CoA => (2E,6Z,9Z,12Z,15Z,18Z)-Tetracosahexaenoyl-CoA. (6Z,9Z,12Z,15Z,18Z)-Tetracosapentaenoyl-CoA + Oxygen <=> (2E,6Z,9Z,12Z,15Z,18Z)-Tetracosahexaenoyl-CoA + Hydrogen peroxide (R07950, EC 1.3.3.6). Catalysed by acyl-CoA oxidase: ACOX3, ACOX1.
(6) (2E,6Z,9Z,12Z,15Z,18Z)-Tetracosahexaenoyl-CoA => (3R,6Z,9Z,12Z,15Z,18Z)-3-Hydroxytetracosapentaenoyl-CoA. (3R,6Z,9Z,12Z,15Z,18Z)-3-Hydroxytetracosapentaenoyl-CoA <=> (2E,6Z,9Z,12Z,15Z,18Z)-Tetracosahexaenoyl-CoA + H2O (R07951, EC 4.2.1.119). Catalysed by (3R)-3-hydroxyacyl-CoA dehydrogenase / 3a,7a,12a-trihydroxy-5b-cholest-24-enoyl-CoA hydratase / enoyl-CoA hydratase 2: HSD17B4.
(7) (3R,6Z,9Z,12Z,15Z,18Z)-3-Hydroxytetracosapentaenoyl-CoA => (6Z,9Z,12Z,15Z,18Z)-3-Oxotetracosapentaenoyl-CoA. (3R,6Z,9Z,12Z,15Z,18Z)-3-Hydroxytetracosapentaenoyl-CoA + NAD+ <=> (6Z,9Z,12Z,15Z,18Z)-3-Oxotetracosapentaenoyl-CoA + NADH + H+ (R07952, EC 1.1.1.-). Catalysed by (3R)-3-hydroxyacyl-CoA dehydrogenase / 3a,7a,12a-trihydroxy-5b-cholest-24-enoyl-CoA hydratase / enoyl-CoA hydratase 2: HSD17B4.
(8) (6Z,9Z,12Z,15Z,18Z)-3-Oxotetracosapentaenoyl-CoA => (4Z,7Z,10Z,13Z,16Z)-Docosapentaenoyl-CoA. (4Z,7Z,10Z,13Z,16Z)-Docosapentaenoyl-CoA + Acetyl-CoA <=> CoA + (6Z,9Z,12Z,15Z,18Z)-3-Oxotetracosapentaenoyl-CoA (R07953, EC 2.3.1.16, 2.3.1.176). Catalysed by acetyl-CoA acyltransferase 1: ACAA1; sterol carrier protein 2: SCP2.

Further reactions:
  (4Z,7Z,10Z,13Z,16Z,19Z)-Docosahexaenoyl-CoA => (4Z,7Z,10Z,13Z,16Z,19Z)-Docosahexaenoic acid. (4Z,7Z,10Z,13Z,16Z,19Z)-Docosahexaenoyl-CoA + H2O <=> CoA + (4Z,7Z,10Z,13Z,16Z,19Z)-Docosahexaenoic acid (R08180, EC 3.1.2.2). Catalysed by acyl-coenzyme A thioesterase 1/2/4: 136117937, ACOT4 (136117962).
  Palmitoyl-CoA => Hexadecanoic acid. Palmitoyl-CoA + H2O <=> CoA + Hexadecanoic acid (R01274, EC 3.1.2.2). Catalysed by acyl-coenzyme A thioesterase 1/2/4: 136117937, ACOT4; acyl-coenzyme A thioesterase 7: ACOT7 (136125749).
  Palmitoyl-CoA => 3-Oxostearoyl-CoA + CO2 + CoA. Malonyl-CoA + Palmitoyl-CoA <=> 3-Oxostearoyl-CoA + CoA + CO2 (R07758, EC 2.3.1.199). Catalysed by elongation of very long chain fatty acids protein 6: ELOVL6 (136123457).
  3-Oxostearoyl-CoA + NADPH + H+ => NADP+ + 3-Hydroxyoctadecanoyl-CoA. 3-Oxostearoyl-CoA + NADPH + H+ <=> 3-Hydroxyoctadecanoyl-CoA + NADP+ (R07759, EC 1.1.1.330). Catalysed by 17beta-estradiol 17-dehydrogenase / very-long-chain 3-oxoacyl-CoA reductase: HSD17B12 (136127235).
  3-Hydroxyoctadecanoyl-CoA => (2E)-Octadecenoyl-CoA. 3-Hydroxyoctadecanoyl-CoA <=> (2E)-Octadecenoyl-CoA + H2O (R07760, EC 4.2.1.134). Catalysed by very-long-chain (3R)-3-hydroxyacyl-CoA dehydratase: HACD3 (136118042), HACD1 (136118802), HACD2 (136122423), HACD4 (136124731).
  NADPH + H+ + (2E)-Octadecenoyl-CoA => Stearoyl-CoA. (2E)-Octadecenoyl-CoA + NADPH + H+ <=> Stearoyl-CoA + NADP+ (R07761, EC 1.3.1.93). Catalysed by very-long-chain enoyl-CoA reductase: TECR (136120622).
  Stearoyl-CoA => Oleoyl-CoA. Stearoyl-CoA + 2 Ferrocytochrome b5 + Oxygen + 2 H+ <=> Oleoyl-CoA + 2 Ferricytochrome b5 + 2 H2O (R02222, EC 1.14.19.1). Catalysed by stearoyl-CoA desaturase (Delta-9 desaturase): SCD5 (136123089), SCD (136136522).
  Oleoyl-CoA => (9Z)-Octadecenoic acid. Oleoyl-CoA + H2O <=> CoA + (9Z)-Octadecenoic acid (R08176, EC 3.1.2.2). Catalysed by acyl-coenzyme A thioesterase 1/2/4: 136117937, ACOT4; acyl-coenzyme A thioesterase 7: ACOT7.
  Linoleoyl-CoA => gamma-Linolenoyl-CoA. Linoleoyl-CoA + 2 Ferrocytochrome b5 + Oxygen + 2 H+ <=> gamma-Linolenoyl-CoA + 2 Ferricytochrome b5 + 2 H2O (R03814, EC 1.14.19.3). Catalysed by acyl-CoA 6-desaturase (Delta-6 desaturase): FADS2 (136127284).
  gamma-Linolenoyl-CoA => (6Z,9Z,12Z)-Octadecatrienoic acid. gamma-Linolenoyl-CoA + H2O <=> CoA + (6Z,9Z,12Z)-Octadecatrienoic acid (R08181, EC 3.1.2.2). Catalysed by acyl-coenzyme A thioesterase 1/2/4: 136117937, ACOT4; acyl-coenzyme A thioesterase 7: ACOT7.
  Linoleoyl-CoA => Linoleate. Linoleoyl-CoA + H2O <=> CoA + Linoleate (R08177, EC 3.1.2.2). Catalysed by acyl-coenzyme A thioesterase 1/2/4: 136117937, ACOT4; acyl-coenzyme A thioesterase 7: ACOT7.
  (9Z,12Z,15Z)-Octadecatrienoyl-CoA => (6Z,9Z,12Z,15Z)-Octadecatetraenoyl-CoA. (9Z,12Z,15Z)-Octadecatrienoyl-CoA + 2 Ferrocytochrome b5 + Oxygen + 2 H+ <=> (6Z,9Z,12Z,15Z)-Octadecatetraenoyl-CoA + 2 Ferricytochrome b5 + 2 H2O (R07933, EC 1.14.19.3). Catalysed by acyl-CoA 6-desaturase (Delta-6 desaturase): FADS2.
  (9Z,12Z,15Z)-Octadecatrienoyl-CoA => (9Z,12Z,15Z)-Octadecatrienoic acid. (9Z,12Z,15Z)-Octadecatrienoyl-CoA + H2O <=> CoA + (9Z,12Z,15Z)-Octadecatrienoic acid (R08178, EC 3.1.2.2). Catalysed by acyl-coenzyme A thioesterase 1/2/4: 136117937, ACOT4; acyl-coenzyme A thioesterase 7: ACOT7.
  Oleoyl-CoA => (6Z,9Z)-Octadecadienoyl-CoA. Oleoyl-CoA + 2 Ferrocytochrome b5 + Oxygen + 2 H+ <=> (6Z,9Z)-Octadecadienoyl-CoA + 2 Ferricytochrome b5 + 2 H2O (R12167, EC 1.14.19.3). Catalysed by acyl-CoA 6-desaturase (Delta-6 desaturase): FADS2.
  Stearoyl-CoA => Octadecanoic acid. Stearoyl-CoA + H2O <=> CoA + Octadecanoic acid (R08174, EC 3.1.2.2). Catalysed by acyl-coenzyme A thioesterase 1/2/4: 136117937, ACOT4; acyl-coenzyme A thioesterase 7: ACOT7.
  Eicosanoyl-CoA => Icosanoic acid. Eicosanoyl-CoA + H2O <=> CoA + Icosanoic acid (R08175, EC 3.1.2.2). Catalysed by acyl-coenzyme A thioesterase 1/2/4: 136117937, ACOT4.
  (9Z,12Z,15Z,18Z,21Z)-Tetracosapentaenoyl-CoA => (6Z,9Z,12Z,15Z,18Z,21Z)-Tetracosahexaenoyl-CoA. (9Z,12Z,15Z,18Z,21Z)-Tetracosapentaenoyl-CoA + 2 Ferrocytochrome b5 + Oxygen + 2 H+ <=> (6Z,9Z,12Z,15Z,18Z,21Z)-Tetracosahexaenoyl-CoA + 2 Ferricytochrome b5 + 2 H2O (R11110, EC 1.14.19.3). Catalysed by acyl-CoA 6-desaturase (Delta-6 desaturase): FADS2.
  (9Z,12Z,15Z,18Z)-Tetracosatetraenoyl-CoA => (6Z,9Z,12Z,15Z,18Z)-Tetracosapentaenoyl-CoA. (9Z,12Z,15Z,18Z)-Tetracosatetraenoyl-CoA + 2 Ferrocytochrome b5 + Oxygen + 2 H+ <=> (6Z,9Z,12Z,15Z,18Z)-Tetracosapentaenoyl-CoA + 2 Ferricytochrome b5 + 2 H2O (R11111, EC 1.14.19.3). Catalysed by acyl-CoA 6-desaturase (Delta-6 desaturase): FADS2.
  Icosenoyl-CoA => (8Z,11Z)-Icosadienoyl-CoA. Icosenoyl-CoA + 2 Ferrocytochrome b5 + Oxygen + 2 H+ <=> (8Z,11Z)-Icosadienoyl-CoA + 2 Ferricytochrome b5 + 2 H2O (R12168, EC 1.14.19.3). Catalysed by acyl-CoA 6-desaturase (Delta-6 desaturase): FADS2.
  (8Z,11Z)-Icosadienoyl-CoA => (5Z,8Z,11Z)-Icosatrienoyl-CoA. (8Z,11Z)-Icosadienoyl-CoA + 2 Ferrocytochrome b5 + Oxygen + 2 H+ <=> (5Z,8Z,11Z)-Icosatrienoyl-CoA + 2 Ferricytochrome b5 + 2 H2O (R12169, EC 1.14.19.44). Catalysed by acyl-CoA (8-3)-desaturase (Delta-5 desaturase): FADS1 (136127285).
  (11Z,14Z,17Z)-Icosatrienoyl-CoA => (8Z,11Z,14Z,17Z)-Icosatetraenoyl-CoA. (11Z,14Z,17Z)-Icosatrienoyl-CoA + 2 Ferrocytochrome b5 + Oxygen + 2 H+ <=> (8Z,11Z,14Z,17Z)-Icosatetraenoyl-CoA + 2 Ferricytochrome b5 + 2 H2O (R12170, EC 1.14.19.3). Catalysed by acyl-CoA 6-desaturase (Delta-6 desaturase): FADS2.
  (8Z,11Z,14Z,17Z)-Icosatetraenoyl-CoA => (5Z,8Z,11Z,14Z,17Z)-Icosapentaenoyl-CoA. (8Z,11Z,14Z,17Z)-Icosatetraenoyl-CoA + 2 Ferrocytochrome b5 + Oxygen + 2 H+ <=> (5Z,8Z,11Z,14Z,17Z)-Icosapentaenoyl-CoA + 2 Ferricytochrome b5 + 2 H2O (R11060, EC 1.14.19.44). Catalysed by acyl-CoA (8-3)-desaturase (Delta-5 desaturase): FADS1.
  (5Z,8Z,11Z,14Z,17Z)-Icosapentaenoyl-CoA => (5Z,8Z,11Z,14Z,17Z)-Icosapentaenoic acid. (5Z,8Z,11Z,14Z,17Z)-Icosapentaenoyl-CoA + H2O <=> CoA + (5Z,8Z,11Z,14Z,17Z)-Icosapentaenoic acid (R08179, EC 3.1.2.2). Catalysed by acyl-coenzyme A thioesterase 1/2/4: 136117937, ACOT4.
  (11Z,14Z)-Icosadienoyl-CoA => 8,11,14-Eicosatrienoyl-CoA. (11Z,14Z)-Icosadienoyl-CoA + 2 Ferrocytochrome b5 + Oxygen + 2 H+ <=> 8,11,14-Eicosatrienoyl-CoA + 2 Ferricytochrome b5 + 2 H2O (R12171, EC 1.14.19.3). Catalysed by acyl-CoA 6-desaturase (Delta-6 desaturase): FADS2.
  8,11,14-Eicosatrienoyl-CoA => Dihomo-gamma-linolenate. 8,11,14-Eicosatrienoyl-CoA + H2O <=> CoA + Dihomo-gamma-linolenate (R08182, EC 3.1.2.2). Catalysed by acyl-coenzyme A thioesterase 1/2/4: 136117937, ACOT4.
  8,11,14-Eicosatrienoyl-CoA => Arachidonyl-CoA. 8,11,14-Eicosatrienoyl-CoA + 2 Ferrocytochrome b5 + Oxygen + 2 H+ <=> Arachidonyl-CoA + 2 Ferricytochrome b5 + 2 H2O (R11059, EC 1.14.19.44). Catalysed by acyl-CoA (8-3)-desaturase (Delta-5 desaturase): FADS1.
  Arachidonyl-CoA => Arachidonate. Arachidonyl-CoA + H2O <=> CoA + Arachidonate (R08183, EC 3.1.2.2). Catalysed by acyl-coenzyme A thioesterase 1/2/4: 136117937, ACOT4.
  Palmitoyl-CoA => Sapienoyl-CoA. Palmitoyl-CoA + 2 Ferrocytochrome b5 + Oxygen + 2 H+ <=> Sapienoyl-CoA + 2 Ferricytochrome b5 + 2 H2O (R12172, EC 1.14.19.3). Catalysed by acyl-CoA 6-desaturase (Delta-6 desaturase): FADS2.
  Palmitoyl-CoA => Palmitoleoyl-CoA. Palmitoyl-CoA + 2 Ferrocytochrome b5 + Oxygen + 2 H+ <=> Palmitoleoyl-CoA + 2 Ferricytochrome b5 + 2 H2O (R12173, EC 1.14.19.1). Catalysed by stearoyl-CoA desaturase (Delta-9 desaturase): SCD5, SCD.

Other genes on the map:
  BAAT (136124899): bile acid-CoA:amino acid N-acyltransferase [K00659; EC 2.3.1.65, 3.1.2.27, 3.1.2.2]
  136125100: bile acid-CoA:amino acid N-acyltransferase [K00659; EC 2.3.1.65, 3.1.2.27, 3.1.2.2]
  ELOVL2 (136129307): elongation of very long chain fatty acids protein 2 [K10205; EC 2.3.1.199]
  ELOVL5 (136128862): elongation of very long chain fatty acids protein 5 [K10244; EC 2.3.1.199]
  ELOVL1 (136120597): elongation of very long chain fatty acids protein 1 [K10247; EC 2.3.1.199]
  ELOVL3 (136136615): elongation of very long chain fatty acids protein 3 [K10248; EC 2.3.1.199]
  ELOVL4 (136132174): elongation of very long chain fatty acids protein 4 [K10249; EC 2.3.1.199]
  ELOVL7 (136120689): elongation of very long chain fatty acids protein 7 [K10250; EC 2.3.1.199]

Modules complete in this genome:
  Fatty acid elongation in endoplasmic reticulum (M00415)
  beta-Oxidation, peroxisome, VLCFA (M00861)
